Organism: Fuerstiella marisgermanici. Proteins placed by automatic annotation (unreviewed entries).

Member: preQ1 synthase (EC 1.7.1.13). Genes: queF (Fuma_01046, A0A1P8WBM2)
  7-aminomethyl-7-carbaguanine + 2 NADP(+) = 7-cyano-7-carbaguanine + 2 NADPH + 3 H(+) [RHEA:13409]
Member: tRNA-guanosine(34) preQ1 transglycosylase (EC 2.4.2.29). Genes: tgt (Fuma_04649, A0A1P8WLS0)
  7-aminomethyl-7-carbaguanine + guanosine(34) in tRNA = 7-aminomethyl-7-carbaguanosine(34) in tRNA + guanine [RHEA:24104]
Member: S-adenosylmethionine:tRNA ribosyltransferase-isomerase (EC 2.4.99.17). Genes: queA (Fuma_00500, A0A1P8WA34)
  7-aminomethyl-7-carbaguanosine(34) in tRNA + S-adenosyl-L-methionine = epoxyqueuosine(34) in tRNA + adenine + L-methionine + 2 H(+) [RHEA:32155]

Pathway: tRNA-queuosine biosynthesis (trna modification) in Fuerstiella marisgermanici.
